Folate biosynthesis - Eupeodes corollae
KEGG pathway ecoe00790
Organism: Eupeodes corollae (Eukaryotes > Animals > Insects > Diptera)
Projected from a reference pathway through KEGG orthologs, so not all of it need apply to this organism.
Class: Metabolism > Metabolism of cofactors and vitamins

Tetrahydrobiopterin biosynthesis, GTP => BH4 (module M00842, complete in this genome)
(1) GTP => Formamidopyrimidine nucleoside triphosphate. GTP + H2O <=> Formamidopyrimidine nucleoside triphosphate (R00428, EC 3.5.4.16). Catalysed by GTP cyclohydrolase IA: Pu (129949204).
(2) Formamidopyrimidine nucleoside triphosphate => 2,5-Diaminopyrimidine nucleoside triphosphate. Formamidopyrimidine nucleoside triphosphate + H2O <=> 2,5-Diaminopyrimidine nucleoside triphosphate + Formate (R05046, EC 3.5.4.16). Catalysed by GTP cyclohydrolase IA: Pu.
(3) 2,5-Diaminopyrimidine nucleoside triphosphate <=> 2,5-Diamino-6-(5'-triphosphoryl-3',4'-trihydroxy-2'-oxopentyl)-amino-4-oxopyrimidine (R05048, EC 3.5.4.16). Catalysed by GTP cyclohydrolase IA: Pu.
(4) 2,5-Diamino-6-(5'-triphosphoryl-3',4'-trihydroxy-2'-oxopentyl)-amino-4-oxopyrimidine => 7,8-Dihydroneopterin 3'-triphosphate. 7,8-Dihydroneopterin 3'-triphosphate + H2O <=> 2,5-Diamino-6-(5'-triphosphoryl-3',4'-trihydroxy-2'-oxopentyl)-amino-4-oxopyrimidine (R04639, EC 3.5.4.16). Catalysed by GTP cyclohydrolase IA: Pu.
(5) 7,8-Dihydroneopterin 3'-triphosphate => 6-Pyruvoyltetrahydropterin. 7,8-Dihydroneopterin 3'-triphosphate <=> 6-Pyruvoyltetrahydropterin + Triphosphate (R04286, EC 4.2.3.12). Catalysed by 6-pyruvoyltetrahydropterin/6-carboxytetrahydropterin synthase: 129940829, purple (129942312).
(6) 6-Pyruvoyltetrahydropterin => Tetrahydrobiopterin. Tetrahydrobiopterin + 2 NADP+ <=> 6-Pyruvoyltetrahydropterin + 2 NADPH + 2 H+ (R08208, EC 1.1.1.153). Catalysed by sepiapterin reductase: 129945787, Sptr (129947182), 129947886.

Molybdenum cofactor biosynthesis, GTP => molybdenum cofactor (module M00880, complete in this genome)
(1) GTP => (8S)-3',8-Cyclo-7,8-dihydroguanosine 5'-triphosphate. GTP + S-Adenosyl-L-methionine + Reduced acceptor <=> (8S)-3',8-Cyclo-7,8-dihydroguanosine 5'-triphosphate + 5'-Deoxyadenosine + L-Methionine + Acceptor (R09394, EC 4.1.99.22). Catalysed by GTP 3',8-cyclase / cyclic pyranopterin monophosphate synthase: 129946900.
(2) (8S)-3',8-Cyclo-7,8-dihydroguanosine 5'-triphosphate => Precursor Z. (8S)-3',8-Cyclo-7,8-dihydroguanosine 5'-triphosphate + H2O <=> Precursor Z + Diphosphate (R11372, EC 4.6.1.17). Catalysed by GTP 3',8-cyclase / cyclic pyranopterin monophosphate synthase: 129946900.
(3) Precursor Z => Molybdopterin. Precursor Z + 2 Thiocarboxy-[sulfur-carrier protein] <=> Molybdopterin + 2 Sulfur-carrier protein (R09395, EC 2.8.1.12). Catalysed by molybdopterin synthase catalytic subunit: Mocs2B (129942105).
(4) Molybdopterin => Adenylated molybdopterin. ATP + Molybdopterin <=> Diphosphate + Adenylated molybdopterin (R09726, EC 2.7.7.75). Catalysed by gephyrin: cin (129946343).
(5) Adenylated molybdopterin => Molybdoenzyme molybdenum cofactor. Adenylated molybdopterin + Molybdate <=> Molybdoenzyme molybdenum cofactor + AMP + H2O (R09735, EC 2.10.1.1). Catalysed by gephyrin: cin.

Tetrahydrofolate biosynthesis, GTP => THF (module M00126, partly present)
(1) GTP => Formamidopyrimidine nucleoside triphosphate. Reaction R00428 (Pu), as in step 1 of module M00842.
(2) Formamidopyrimidine nucleoside triphosphate => 2,5-Diaminopyrimidine nucleoside triphosphate. Reaction R05046 (Pu), as in step 2 of module M00842.
(3) 2,5-Diaminopyrimidine nucleoside triphosphate => 2,5-Diamino-6-(5'-triphosphoryl-3',4'-trihydroxy-2'-oxopentyl)-amino-4-oxopyrimidine. Reaction R05048 (Pu), as in step 3 of module M00842.
(4) 2,5-Diamino-6-(5'-triphosphoryl-3',4'-trihydroxy-2'-oxopentyl)-amino-4-oxopyrimidine => 7,8-Dihydroneopterin 3'-triphosphate. Reaction R04639 (Pu), as in step 4 of module M00842.
(5) 7,8-Dihydroneopterin 3'-triphosphate => Dihydroneopterin phosphate. Reaction R04638. No gene is listed for this step.
(6) Dihydroneopterin phosphate => 7,8-Dihydroneopterin. Reaction R04621. No gene is listed for this step.
- Alternative to steps 5-6: 7,8-Dihydroneopterin 3'-triphosphate => 7,8-Dihydroneopterin. 7,8-Dihydroneopterin 3'-triphosphate + 3 H2O <=> 7,8-Dihydroneopterin + 3 Orthophosphate (R04620, EC 3.1.3.1). Catalysed by alkaline phosphatase: 129940759, Alp12 (129942140), Alp1 (129944578), 129946037, 129946133, 129947006, 129947878, 129953305.
(7) 7,8-Dihydroneopterin => 6-(Hydroxymethyl)-7,8-dihydropterin. Reaction R03504. No gene is listed for this step.
(8) 6-(Hydroxymethyl)-7,8-dihydropterin => 6-Hydroxymethyl-7,8-dihydropterin diphosphate. Reaction R03503. No gene is listed for this step.
(9) From the product of step 7: 6-(Hydroxymethyl)-7,8-dihydropterin => Dihydropteroate. Reaction R03066. No gene is listed for this step.
(10) From the product of step 8: 6-Hydroxymethyl-7,8-dihydropterin diphosphate => Dihydropteroate. Reaction R03067. No gene is listed for this step.
(11) Dihydropteroate => Dihydrofolate. ATP + Dihydropteroate + L-Glutamate <=> ADP + Orthophosphate + Dihydrofolate (R02237, EC 6.3.2.17). Catalysed by folylpolyglutamate synthase: Fpgs1 (129948053).
(12) Dihydrofolate <=> Tetrahydrofolate. Tetrahydrofolate + NAD+ <=> Dihydrofolate + NADH + H+ (R00936, EC 1.5.1.3). Catalysed by dihydrofolate reductase: Dhfr (129951232). Alternatively: Tetrahydrofolate + NADP+ <=> Dihydrofolate + NADPH + H+ (R00939, EC 1.5.1.3). Catalysed by dihydrofolate reductase: Dhfr.

Further reactions
- 7,8-Dihydroneopterin 3'-triphosphate => 6-Carboxy-5,6,7,8-tetrahydropterin. 7,8-Dihydroneopterin 3'-triphosphate + H2O <=> 6-Carboxy-5,6,7,8-tetrahydropterin + Acetaldehyde + Triphosphate (R09959, EC 4.1.2.50). Catalysed by 6-pyruvoyltetrahydropterin/6-carboxytetrahydropterin synthase: 129940829, purple.
- Dihydrofolate <=> Folate. Dihydrofolate + NAD+ <=> Folate + NADH + H+ (R02235, EC 1.5.1.3). Catalysed by dihydrofolate reductase: Dhfr.
- Folate => Tetrahydrofolate. Tetrahydrofolate + 2 NAD+ <=> Folate + 2 NADH + 2 H+ (R00937, EC 1.5.1.3). Catalysed by dihydrofolate reductase: Dhfr.
- Tetrahydrofolate <=> THF-L-glutamate. ATP + Tetrahydrofolate + L-Glutamate <=> ADP + Orthophosphate + THF-L-glutamate (R00942, EC 6.3.2.17). Catalysed by folylpolyglutamate synthase: Fpgs1.
- Folate => Tetrahydrofolate. Tetrahydrofolate + 2 NADP+ <=> Folate + 2 NADPH + 2 H+ (R00940, EC 1.5.1.3). Catalysed by dihydrofolate reductase: Dhfr.
- Dihydrofolate <=> Folate. Dihydrofolate + NADP+ <=> Folate + NADPH + H+ (R02236, EC 1.5.1.3). Catalysed by dihydrofolate reductase: Dhfr.
- 6-Pyruvoyltetrahydropterin => 6-Lactoyl-5,6,7,8-tetrahydropterin. 6-Lactoyl-5,6,7,8-tetrahydropterin + NADP+ <=> 6-Pyruvoyltetrahydropterin + NADPH + H+ (R04285, EC 1.1.1.21). Catalysed by aldehyde reductase: 129940692, 129948345, 129952019.
- 6-Lactoyl-5,6,7,8-tetrahydropterin => Tetrahydrobiopterin. Tetrahydrobiopterin + NADP+ <=> 6-Lactoyl-5,6,7,8-tetrahydropterin + NADPH + H+ (R01813, EC 1.1.1.153). Catalysed by sepiapterin reductase: 129945787, Sptr, 129947886.
- Tetrahydrobiopterin => 4a-Hydroxytetrahydrobiopterin. L-Phenylalanine + Tetrahydrobiopterin + Oxygen <=> L-Tyrosine + 4a-Hydroxytetrahydrobiopterin (R07211, EC 1.14.16.1). Catalysed by phenylalanine-4-hydroxylase: 129947037.
- 4a-Hydroxytetrahydrobiopterin => Dihydrobiopterin. 4a-Hydroxytetrahydrobiopterin <=> Dihydrobiopterin + H2O (R04734, EC 4.2.1.96). Catalysed by 4a-hydroxytetrahydrobiopterin dehydratase: Pcd (129942700).
- Dihydrobiopterin <=> Tetrahydrobiopterin. Dihydrobiopterin + NADH + H+ <=> Tetrahydrobiopterin + NAD+ (R01793, EC 1.5.1.34). Catalysed by dihydropteridine reductase: Dhpr (129947607).
- Tetrahydrobiopterin => 4a-Hydroxytetrahydrobiopterin. L-Tyrosine + Tetrahydrobiopterin + Oxygen <=> 3,4-Dihydroxy-L-phenylalanine + 4a-Hydroxytetrahydrobiopterin (R07212, EC 1.14.16.2). Catalysed by tyrosine 3-monooxygenase: ple (129944428).
- Tetrahydrobiopterin => 4a-Hydroxytetrahydrobiopterin. L-Tryptophan + Tetrahydrobiopterin + Oxygen <=> 5-Hydroxy-L-tryptophan + 4a-Hydroxytetrahydrobiopterin (R07213, EC 1.14.16.4). Catalysed by tryptophan 5-monooxygenase: Trhn (129947572).
- Dihydrobiopterin <=> Tetrahydrobiopterin. Dihydrobiopterin + NADPH + H+ <=> Tetrahydrobiopterin + NADP+ (R01794, EC 1.5.1.34). Catalysed by dihydropteridine reductase: Dhpr.
- 7,8-Dihydrobiopterin => Tetrahydrobiopterin. Tetrahydrobiopterin + NADP+ <=> 7,8-Dihydrobiopterin + NADPH + H+ (R11765, EC 1.5.1.3). Catalysed by dihydrofolate reductase: Dhfr.
- Sepiapterin => 7,8-Dihydrobiopterin. 7,8-Dihydrobiopterin + NADP+ <=> Sepiapterin + NADPH + H+ (R02975, EC 1.1.1.153). Catalysed by sepiapterin reductase: 129945787, Sptr, 129947886.
- 6-Pyruvoyltetrahydropterin => 6-(1'-Hydroxy-2'-oxopropyl)-tetrahydropterin. 6-(1'-Hydroxy-2'-oxopropyl)-tetrahydropterin + NADP+ <=> 6-Pyruvoyltetrahydropterin + NADPH + H+ (R11763, EC 1.1.1.153). Catalysed by sepiapterin reductase: 129945787, Sptr, 129947886.
- 6-(1'-Hydroxy-2'-oxopropyl)-tetrahydropterin => Tetrahydrobiopterin. Tetrahydrobiopterin + NADP+ <=> 6-(1'-Hydroxy-2'-oxopropyl)-tetrahydropterin + NADPH + H+ (R11764, EC 1.1.1.21). Catalysed by aldehyde reductase: 129940692, 129948345, 129952019.
- Molybdoenzyme molybdenum cofactor => Thio-molybdenum cofactor. Molybdoenzyme molybdenum cofactor + L-Cysteine + Reduced acceptor + H+ <=> Thio-molybdenum cofactor + L-Alanine + H2O + Acceptor (R11583, EC 2.8.1.9). Catalysed by molybdenum cofactor sulfurtransferase: mal (129946558).
- THF-polyglutamate <=> THF-polyglutamate. ATP + THF-polyglutamate(n) + L-Glutamate <=> ADP + Orthophosphate + THF-polyglutamate(n+1) (R04241, EC 6.3.2.17). Catalysed by folylpolyglutamate synthase: Fpgs1.
- THF-polyglutamate => Tetrahydrofolate. THF-polyglutamate + (n-1) H2O <=> Tetrahydrofolate + (n-1) L-Glutamate (R04242, EC 3.4.19.9). Catalysed by gamma-glutamyl hydrolase: 129947578.

Modules complete in this genome
- Tetrahydrobiopterin biosynthesis, GTP => BH4 (M00842)
- Molybdenum cofactor biosynthesis, GTP => molybdenum cofactor (M00880)
